SRF5
Organism: Arabidopsis thaliana
Protein name: Protein STRUBBELIG-RECEPTOR FAMILY 5

Ligands in cell-cell communication lists:
- AT1G24140: listed by PlantPhoneDB; from orthologs
- AT1G59970: listed by PlantPhoneDB; from orthologs
- MMP: listed by PlantPhoneDB; from orthologs